A KEGG organism pathway
Organism: Mesomycoplasma moatsii (Prokaryotes > Bacteria > Mycoplasmatota > Mesomycoplasma)
Derived from the reference map by orthology, which does not show that the pathway is active here.
Only part of this genome's gene assignments is listed here.

[Reactions]
Enzyme N6-(dihydrolipoyl)lysine <=> Enzyme N6-(lipoyl)lysine. Enzyme N6-(dihydrolipoyl)lysine + NAD+ <=> Enzyme N6-(lipoyl)lysine + NADH + H+ (R07618, EC 1.8.1.4). Catalysed by dihydrolipoyl dehydrogenase: V5E84_01355.
Dihydrolipoylprotein <=> Lipoylprotein. Dihydrolipoylprotein + NAD+ <=> Lipoylprotein + NADH + H+ (R03815, EC 1.8.1.4). Catalysed by dihydrolipoyl dehydrogenase: V5E84_01355.

This pathway is Lipoic acid metabolism - Mesomycoplasma moatsii.
KEGG pathway mmoa00785
Class: Metabolism > Metabolism of cofactors and vitamins
